Protein sumoylation in Chloebia gouldiae

Class: Protein modification. Proteins placed by automatic annotation (unreviewed entries).

Other members. Genes: DV515_00017517 (A0A3L8QAQ8), DV515_00013688 (A0A3L8S0B9), DV515_00013431 (A0A3L8S131), DV515_00011846 (A0A3L8S6F1), DV515_00000533 (A0A3L8T132)
